Pathway: Ribosome - Corynebacterium maris
KEGG pathway cmd03010
Organism: Corynebacterium maris (Prokaryotes > Bacteria > Actinomycetota > Corynebacterium)
Projected from a reference pathway through KEGG orthologs, so not all of it need apply to this organism.
Class: Genetic Information Processing > Translation

Genes
* B841_r12915: 16S ribosomal RNA [K01977]
* B841_r12917: 16S ribosomal RNA [K01977]
* B841_r12919: 16S ribosomal RNA [K01977]
* B841_r12921: 16S ribosomal RNA [K01977]
* B841_r12923: 23S ribosomal RNA [K01980]
* B841_r12925: 23S ribosomal RNA [K01980]
* B841_r12927: 23S ribosomal RNA [K01980]
* B841_r12929: 23S ribosomal RNA [K01980]
* B841_r12907: 5S ribosomal RNA [K01985]
* B841_r12909: 5S ribosomal RNA [K01985]
* B841_r12911: 5S ribosomal RNA [K01985]
* B841_r12913: 5S ribosomal RNA [K01985]
* rpsA (B841_06280): 30S ribosomal protein S1 [K02945]
* rpsB (B841_08165): 30S ribosomal protein S2 [K02967]
* rpsC (B841_02550): 30S ribosomal protein S3 [K02982]
* rpsD (B841_02680): 30S ribosomal protein S4 [K02986]
* rpsE (B841_02625): 30S ribosomal protein S5 [K02988]
* rpsF (B841_12335): 30S ribosomal protein S6 [K02990]
* B841_02465: 30S ribosomal protein S7 [K02992]
* rpsH (B841_02610): 30S ribosomal protein S8 [K02994]
* rpsI (B841_02805): 30S ribosomal protein S9 [K02996]
* rpsJ (B841_02515): 30S ribosomal protein S10 [K02946]
* B841_02675: 30S ribosomal protein S11 [K02948]
* rpsL (B841_02460): 30S ribosomal protein S12 [K02950]
* rpsM (B841_02670): 30S ribosomal protein S13 [K02952]
* rpsN (B841_04025): 30S ribosomal protein S14 [K02954]
* rpsO (B841_07945): 30S ribosomal protein S15 [K02956]
* rpsP (B841_08290): 30S ribosomal protein S16 [K02959]
* rpsQ (B841_02565): 30S ribosomal protein S17 [K02961]
* rpsR (B841_04020): 30S ribosomal protein S18 [K02963]
* rpsS (B841_02540): 30S ribosomal protein S19 [K02965]
* rpsT (B841_09955): 30S ribosomal protein S20 [K02968]
* rplA (B841_02330): 50S ribosomal protein L1 [K02863]
* rplB (B841_02535): 50S ribosomal protein L2 [K02886]
* rplC (B841_02520): 50S ribosomal protein L3 [K02906]
* rplD (B841_02525): 50S ribosomal protein L4 [K02926]
* rplE (B841_02585): 50S ribosomal protein L5 [K02931]
* rplF (B841_02615): 50S ribosomal protein L6 [K02933]
* rplI (B841_12325): 50S ribosomal protein L9 [K02939]
* rplJ (B841_02360): 50S ribosomal protein L10 [K02864]
* rplK (B841_02325): 50S ribosomal protein L11 [K02867]
* rplL (B841_02370): 50S ribosomal protein L7/L12 [K02935]
* rplM (B841_02800): 50S ribosomal protein L13 [K02871]
* rplN (B841_02575): 50S ribosomal protein L14 [K02874]
* rplO (B841_02635): 50S ribosomal protein L15 [K02876]
* rplP (B841_02555): 50S ribosomal protein L16 [K02878]
* rplQ (B841_02690): 50S ribosomal protein L17 [K02879]
* rplR (B841_02620): 50S ribosomal protein L18 [K02881]
* rplS (B841_08225): 50S ribosomal protein L19 [K02884]
* rplT (B841_06365): 50S ribosomal protein L20 [K02887]
* B841_10050: 50S ribosomal protein L21 [K02888]
* rplV (B841_02545): 50S ribosomal protein L22 [K02890]
* rplW (B841_02530): 50S ribosomal protein L23 [K02892]
* rplX (B841_02580): 50S ribosomal protein L24 [K02895]
* B841_04355: 50S ribosomal protein L25/general stress protein Ctc [K02897]
* rpmA (B841_10045): 50S ribosomal protein L27 [K02899]
* B841_04035: 50S ribosomal protein L28 [K02902]
* B841_02560: 50S ribosomal protein L29 [K02904]
* rpmD (B841_02630): 50S ribosomal protein L30 [K02907]
* rpmE2 (B841_04040): 50S ribosomal protein L31 type B [K02909]
* rpmF (B841_04045): 50S ribosomal protein L32 [K02911]
* rpmG (B841_04030): 50S ribosomal protein L33 [K02913]
* rpmH (B841_12790): 50S ribosomal protein L34 [K02914]
* rpmI (B841_06360): 50S ribosomal protein L35 [K02916]
* rpmJ (B841_10735): 50S ribosomal protein L36 [K02919]
